Sulfate assimilation in Fusarium heterosporum

Class: Sulfur metabolism. Proteins placed by automatic annotation (unreviewed entries).

Member: adenylyl-sulfate kinase (EC 2.7.1.25); sulfate adenylyltransferase (EC 2.7.7.4). Genes: MET3 (FHETE_2666, A0A8H5WXR6)
  adenosine 5'-phosphosulfate + ATP = 3'-phosphoadenylyl sulfate + ADP + H(+) [RHEA:24152]
  sulfate + ATP + H(+) = adenosine 5'-phosphosulfate + diphosphate [RHEA:18133]
